A KEGG organism pathway
Organism: Candidatus Pantoea carbekii US (Prokaryotes > Bacteria > Enterobacteria > Pantoea)
Genes are placed on KEGG's reference pathway by orthology. The organism may not use every step.

[Reaction sequence 1]
1) L-Arginine => N2-Succinyl-L-arginine. Succinyl-CoA + L-Arginine <=> CoA + N2-Succinyl-L-arginine (R00832, EC 2.3.1.109). Catalysed by arginine N-succinyltransferase: astA (BMSBPS_p0004).
2) N2-Succinyl-L-arginine => N2-Succinyl-L-ornithine. N2-Succinyl-L-arginine + 2 H2O <=> N2-Succinyl-L-ornithine + CO2 + 2 Ammonia (R04189, EC 3.5.3.23). Catalysed by succinylarginine dihydrolase: astB (BMSBPS_p0002).
3) N2-Succinyl-L-ornithine => N-Succinyl-L-glutamate 5-semialdehyde. N2-Succinyl-L-ornithine + 2-Oxoglutarate <=> N-Succinyl-L-glutamate 5-semialdehyde + L-Glutamate (R04217, EC 2.6.1.81). Catalysed by succinylornithine aminotransferase: astC (BMSBPS_p0005).
4) N-Succinyl-L-glutamate 5-semialdehyde => N-Succinyl-L-glutamate. N-Succinyl-L-glutamate 5-semialdehyde + NAD+ + H2O <=> N-Succinyl-L-glutamate + NADH + H+ (R05049, EC 1.2.1.71). Catalysed by succinylglutamic semialdehyde dehydrogenase: astD (BMSBPS_p0003).
5) N-Succinyl-L-glutamate => L-Glutamate. N-Succinyl-L-glutamate + H2O <=> L-Glutamate + Succinate (R00411, EC 3.5.1.96). Catalysed by succinylglutamate desuccinylase: astE (BMSBPS_p0001).

[Reaction sequence 2]
1) L-Proline => (S)-1-Pyrroline-5-carboxylate. L-Proline + Quinone <=> (S)-1-Pyrroline-5-carboxylate + Hydroquinone (R01253, EC 1.5.5.2). Catalysed by RHH-type transcriptional regulator, proline utilization regulon repressor / proline dehydrogenase / delta 1-pyrroline-5-carboxylate dehydrogenase: BMSBPS_0209.
2) (S)-1-Pyrroline-5-carboxylate <=> L-Glutamate 5-semialdehyde. L-Glutamate 5-semialdehyde <=> (S)-1-Pyrroline-5-carboxylate + H2O (R03314). Non-enzymatic.
3) L-Glutamate 5-semialdehyde => L-Glutamate. L-Glutamate 5-semialdehyde + NADP+ + H2O <=> L-Glutamate + NADPH + H+ (R13148, EC 1.2.1.88). Catalysed by RHH-type transcriptional regulator, proline utilization regulon repressor / proline dehydrogenase / delta 1-pyrroline-5-carboxylate dehydrogenase: BMSBPS_0209.

[Further reactions]
- (S)-1-Pyrroline-5-carboxylate <=> L-Proline. L-Proline + NADP+ <=> (S)-1-Pyrroline-5-carboxylate + NADPH + H+ (R01251, EC 1.5.1.2). Catalysed by pyrroline-5-carboxylate reductase: BMSBPS_0447.
- (S)-1-Pyrroline-5-carboxylate <=> L-Proline. L-Proline + NAD+ <=> (S)-1-Pyrroline-5-carboxylate + NADH + H+ (R01248, EC 1.5.1.2). Catalysed by pyrroline-5-carboxylate reductase: BMSBPS_0447.
- L-Glutamate 5-semialdehyde => L-Glutamate. L-Glutamate 5-semialdehyde + NAD+ + H2O <=> L-Glutamate + NADH + H+ (R00245, EC 1.2.1.88). Catalysed by RHH-type transcriptional regulator, proline utilization regulon repressor / proline dehydrogenase / delta 1-pyrroline-5-carboxylate dehydrogenase: BMSBPS_0209.
- (S)-1-Pyrroline-5-carboxylate => L-Glutamate. (S)-1-Pyrroline-5-carboxylate + NAD+ + 2 H2O <=> L-Glutamate + NADH + H+ (R00707, EC 1.2.1.88). Catalysed by RHH-type transcriptional regulator, proline utilization regulon repressor / proline dehydrogenase / delta 1-pyrroline-5-carboxylate dehydrogenase: BMSBPS_0209.
- L-1-Pyrroline-3-hydroxy-5-carboxylate => Hydroxyproline. Hydroxyproline + NAD+ <=> L-1-Pyrroline-3-hydroxy-5-carboxylate + NADH + H+ (R03291, EC 1.5.1.2). Catalysed by pyrroline-5-carboxylate reductase: BMSBPS_0447.
- L-1-Pyrroline-3-hydroxy-5-carboxylate => Hydroxyproline. Hydroxyproline + NADP+ <=> L-1-Pyrroline-3-hydroxy-5-carboxylate + NADPH + H+ (R03293, EC 1.5.1.2). Catalysed by pyrroline-5-carboxylate reductase: BMSBPS_0447.
- L-4-Hydroxyglutamate semialdehyde => L-erythro-4-Hydroxyglutamate. L-erythro-4-Hydroxyglutamate + NADH + H+ <=> L-4-Hydroxyglutamate semialdehyde + NAD+ + H2O (R05051, EC 1.2.1.88). Catalysed by RHH-type transcriptional regulator, proline utilization regulon repressor / proline dehydrogenase / delta 1-pyrroline-5-carboxylate dehydrogenase: BMSBPS_0209.
- L-erythro-4-Hydroxyglutamate => (4R)-4-Hydroxy-2-oxoglutarate. L-erythro-4-Hydroxyglutamate + 2-Oxoglutarate <=> (4R)-4-Hydroxy-2-oxoglutarate + L-Glutamate (R05052, EC 2.6.1.1). Catalysed by aspartate aminotransferase: BMSBPS_0344.
- L-1-Pyrroline-3-hydroxy-5-carboxylate => L-erythro-4-Hydroxyglutamate. L-1-Pyrroline-3-hydroxy-5-carboxylate + NAD+ + 2 H2O <=> L-erythro-4-Hydroxyglutamate + NADH + H+ (R04444, EC 1.2.1.88). Catalysed by RHH-type transcriptional regulator, proline utilization regulon repressor / proline dehydrogenase / delta 1-pyrroline-5-carboxylate dehydrogenase: BMSBPS_0209.
- L-1-Pyrroline-3-hydroxy-5-carboxylate => L-erythro-4-Hydroxyglutamate. L-1-Pyrroline-3-hydroxy-5-carboxylate + NADP+ + 2 H2O <=> L-erythro-4-Hydroxyglutamate + NADPH + H+ (R04445, EC 1.2.1.88). Catalysed by RHH-type transcriptional regulator, proline utilization regulon repressor / proline dehydrogenase / delta 1-pyrroline-5-carboxylate dehydrogenase: BMSBPS_0209.

The pathway described above: Arginine and proline metabolism - Candidatus Pantoea carbekii US
KEGG pathway pck00330
Class: Metabolism > Amino acid metabolism

[Modules complete in this genome]
- Arginine succinyltransferase pathway, arginine => glutamate (M00879)
- Proline degradation, proline => glutamate (M00970)
